AGORA2 Coprococcus eutactus ERR1203946: Cholesterol metabolism
Organism: Coprococcus eutactus ERR1203946
4 reactions and 3 genes.

1. Dimethylallyltranstransferase, EC 2.5.1.1
   Dimethylallyl diphosphate + Isopentenyl diphosphate → Geranyl diphosphate + Diphosphate  (cytosol)
   Genes: unknown gene and ERR1203946.contigs.RAST.CDS.1263 and unknown genes

2. Geranyltranstransferase, EC 2.5.1.10
   Geranyl diphosphate + Isopentenyl diphosphate → Farnesyl diphosphate + Diphosphate  (cytosol)
   Genes: ERR1203946.contigs.RAST.CDS.1263 and unknown genes

3. Farnesyltranstransferase, EC 2.5.1.29
   Farnesyl diphosphate + Isopentenyl diphosphate → 2-trans,6-trans,10-trans-geranylgeranyl diphosphate(3-) + Diphosphate  (cytosol)
   Genes: ERR1203946.contigs.RAST.CDS.2029

4. Farnesyltranstransferase (Trans, Trans, Cis-Geranylgeranyl Diphosphate-Generating), EC 2.5.1.-
   Farnesyl diphosphate + Isopentenyl diphosphate → Diphosphate + trans,trans,cis-Geranylgeranyl diphosphate  (cytosol)
   Genes: ERR1203946.contigs.RAST.CDS.1929